Organism: Hordeum vulgare
Source: MapMan bin assignment (PLAZA 5.0)

Genes assigned to this bin (1):
- Horvu_MOREX_7H01G298800

MapMan bin: Photosynthesis > photorespiration > aminotransferase activities > serine-glyoxylate transaminase
Identifier: 1.3.3.2
Parent bin: Photosynthesis > photorespiration > aminotransferase activities
